# Photosynthesis > calvin cycle > ribulose-1,5-bisphosphat carboxylase/oxygenase (RuBisCo) activity > RuBisCo assembly > auxiliary co-chaperone (CPN20)

Organism: Eragrostis curvula
Source: MapMan bin assignment (PLAZA 5.0)

Genes assigned to this bin (3):
- EJB05_20434
- EJB05_43182
- EJB05_45838

Identifier: 1.2.1.2.2
Parent bin: Photosynthesis > calvin cycle > ribulose-1,5-bisphosphat carboxylase/oxygenase (RuBisCo) activity > RuBisCo assembly
